Carbohydrate metabolism > nucleotide sugar biosynthesis > UDP-L-rhamnose synthesis > UDP-L-rhamnose synthase
Cyanidioschyzon merolae, MapMan bin assignment (Mercator4 X4, Ensembl Plants 39)

Identifier: 3.8.6.1
Parent bin: Carbohydrate metabolism > nucleotide sugar biosynthesis > UDP-L-rhamnose synthesis

Genes assigned to this bin (4):
CYME_CMN004C, CYME_CMQ005C, CYME_CMJ314C, CYME_CML005C
